# Naphthalene degradation - Devosia neptuniae
KEGG pathway dnp00626
Organism: Devosia neptuniae (Prokaryotes > Bacteria > Alphaproteobacteria > Devosia)
The steps and any description are KEGG's general ones. This genome's genes are matched to them by orthology.
Class: Metabolism > Xenobiotics biodegradation and metabolism

Reactions:
- 1-Hydroxymethylnaphthalene => 1-Naphthaldehyde. 1-Hydroxymethylnaphthalene + NAD+ <=> 1-Naphthaldehyde + NADH + H+ (R06917, EC 1.1.1.1). Catalysed by S-(hydroxymethyl)glutathione dehydrogenase / alcohol dehydrogenase: N8A98_17690.
- (2-Naphthyl)methanol => 2-Naphthaldehyde. (2-Naphthyl)methanol + NAD+ <=> 2-Naphthaldehyde + NADH + H+ (R06927, EC 1.1.1.1). Catalysed by S-(hydroxymethyl)glutathione dehydrogenase / alcohol dehydrogenase: N8A98_17690.
